Pathway: DNA replication - Planktothrix agardhii
KEGG pathway pagh03030
Organism: Planktothrix agardhii (Prokaryotes > Bacteria > Cyanobacteriota > Planktothrix)
The steps and any description are KEGG's general ones. This genome's genes are matched to them by orthology.
Only part of this genome's gene assignments is listed here.
Class: Genetic Information Processing > Replication and repair

[Genes]
- ligA (NIES204_15800): NAD-dependent DNA ligase LigA [K01972; EC 6.5.1.2]
- dnaB (NIES204_38410): putative replicative DNA helicase [K02314; EC 5.6.2.3]
- NIES204_42140: replicative DNA helicase [K02314; EC 5.6.2.3]
- dnaG (NIES204_32460): DNA primase [K02316; EC 2.7.7.101]
- polA (NIES204_18180): DNA polymerase I [K02335; EC 2.7.7.7]
- NIES204_02080: DNA polymerase III, alpha subunit [K02337; EC 2.7.7.7]
- NIES204_22140: nucleic acid-binding OB-fold tRNA/helicase-type protein [K02337; EC 2.7.7.7]
- dnaN (NIES204_25990): DNA polymerase III beta subunit [K02338; EC 2.7.7.7]
- holA (NIES204_11630): DNA polymerase III delta subunit [K02340; EC 2.7.7.7]
- holB (NIES204_11830): DNA polymerase III delta prime subunit [K02341; EC 2.7.7.7]
- NIES204_09710: DNA polymerase III, subunits gamma and tau [K02343; EC 2.7.7.7]
- rnhA (NIES204_04490): ribonuclease H [K03469; EC 3.1.26.4]
- NIES204_04550: RNase HII [K03470; EC 3.1.26.4]
